Thymidylate biosynthesis in Salinibacterium UTAS2018

Genome GCF_004118935.1 (Actinomycetota); 4 of 7 orthologous groups present.

- Dcd, dCTP deaminase (COG0717; EC 3.5.4.13): ESZ53_RS08985 (WP_129072515.1, 201 aa)
- Dut, dUTP pyrophosphatase (dUTPase) (COG0756; EC 3.6.1.23): ESZ53_RS03225 (WP_129071515.1, 154 aa)
- ThyA, Thymidylate synthase (COG0207; EC 2.1.1.45): ESZ53_RS00255 (WP_129070999.1, 269 aa)
- Tmk, Thymidylate kinase (COG0125; EC 2.7.4.9): ESZ53_RS12375 (WP_129073107.1, 209 aa)
Not found in this genome: NrdD (COG1328), Dut2 (COG4508), ThyX (COG1351)
